# Glycerolipid metabolism - Fervidobacterium thailandense
KEGG pathway fthl00561
Organism: Fervidobacterium thailandense (Prokaryotes > Bacteria > Thermotogota > Fervidobacterium)
Derived from the reference map by orthology, which does not show that the pathway is active here.
Only part of this genome's gene assignments is listed here.
Class: Metabolism > Lipid metabolism

Reactions
- Glycerol => sn-Glycerol 3-phosphate. ATP + Glycerol <=> ADP + sn-Glycerol 3-phosphate (R00847, EC 2.7.1.30). Catalysed by glycerol kinase: glpK (U0O82_08580).
- Acyl-[acyl-carrier protein] => Acyl phosphate. Acyl-[acyl-carrier protein] + Orthophosphate <=> Acyl phosphate + Acyl-carrier protein (R12240, EC 2.3.1.274). Catalysed by phosphate acyltransferase: plsX (U0O82_00280).
